# D-Amino acid metabolism - Nocardioides coralli
KEGG pathway ncq00470
Organism: Nocardioides coralli (Prokaryotes > Bacteria > Actinomycetota > Nocardioides)
Projected from a reference pathway through KEGG orthologs, so not all of it need apply to this organism.
Class: Metabolism > Metabolism of other amino acids

[Reactions]
cis-4-Hydroxy-D-proline => 1-Pyrroline-4-hydroxy-2-carboxylate. cis-4-Hydroxy-D-proline + Oxygen <=> 1-Pyrroline-4-hydroxy-2-carboxylate + Hydrogen peroxide (R04221, EC 1.4.3.3). Catalysed by D-amino-acid oxidase: K6T13_05895.
D-Ornithine => 5-Amino-2-oxopentanoic acid. D-Ornithine + H2O + Oxygen <=> 5-Amino-2-oxopentanoic acid + Ammonia + Hydrogen peroxide (R02457, EC 1.4.3.3). Catalysed by D-amino-acid oxidase: K6T13_05895.
D-Arginine => 5-Guanidino-2-oxopentanoate. D-Arginine + H2O + Oxygen <=> 5-Guanidino-2-oxopentanoate + Ammonia + Hydrogen peroxide (R02923, EC 1.4.3.3). Catalysed by D-amino-acid oxidase: K6T13_05895.
L-Arginine <=> D-Arginine (R00567, EC 5.1.1.10). Catalysed by amino-acid racemase: K6T13_14995, K6T13_16880.
L-Alanine <=> D-Alanine (R00401, EC 5.1.1.1). Catalysed by alanine racemase: alr (K6T13_14010).
D-Alanine => D-Alanyl-D-alanine. ATP + 2 D-Alanine <=> ADP + Orthophosphate + D-Alanyl-D-alanine (R01150, EC 6.3.2.4). Catalysed by D-alanine-D-alanine ligase: K6T13_11850.
L-Glutamine <=> D-Glutamine (R00579, EC 5.1.1.10). Catalysed by amino-acid racemase: K6T13_14995, K6T13_16880.
D-Glutamine => D-Glutamate. D-Glutamine + H2O <=> D-Glutamate + Ammonia (R01579, EC 3.5.1.2). Catalysed by phosphoribosylformylglycinamidine synthase subunit PurQ / glutaminase: purQ (K6T13_15595).
D-Glutamate => UDP-N-acetylmuramoyl-L-alanyl-D-glutamate. ATP + UDP-N-acetylmuramoyl-L-alanine + D-Glutamate <=> ADP + Orthophosphate + UDP-N-acetylmuramoyl-L-alanyl-D-glutamate (R02783, EC 6.3.2.9). Catalysed by UDP-N-acetylmuramoylalanine--D-glutamate ligase: murD (K6T13_10665).
L-Glutamate <=> D-Glutamate (R00260, EC 5.1.1.3). Catalysed by glutamate racemase: murI (K6T13_12935).
L-Serine <=> D-Serine (R00589, EC 5.1.1.10). Catalysed by amino-acid racemase: K6T13_14995, K6T13_16880.
L-Ornithine <=> D-Ornithine (R00672, EC 5.1.1.10). Catalysed by amino-acid racemase: K6T13_14995, K6T13_16880.
L-Cysteine <=> D-Cysteine (R00903, EC 5.1.1.10). Catalysed by amino-acid racemase: K6T13_14995, K6T13_16880.
D-Proline => 1-Pyrroline-2-carboxylate. D-Proline + Oxygen <=> 1-Pyrroline-2-carboxylate + Hydrogen peroxide (R02894, EC 1.4.3.3). Catalysed by D-amino-acid oxidase: K6T13_05895.
LL-2,6-Diaminoheptanedioate <=> meso-2,6-Diaminoheptanedioate (R02735, EC 5.1.1.7). Catalysed by diaminopimelate epimerase: dapF (K6T13_02855).
meso-2,6-Diaminoheptanedioate => L-Lysine. meso-2,6-Diaminoheptanedioate <=> L-Lysine + CO2 (R00451, EC 4.1.1.20). Catalysed by diaminopimelate decarboxylase: lysA (K6T13_05740).
L-Lysine <=> D-Lysine (R00460, EC 5.1.1.10). Catalysed by amino-acid racemase: K6T13_14995, K6T13_16880.
D-Lysine <=> (2R,5S)-2,5-Diaminohexanoate (R02852, EC 5.4.3.3). Catalysed by beta-lysine 5,6-aminomutase alpha subunit: K6T13_09125; beta-lysine 5,6-aminomutase beta subunit: K6T13_09130.
